Tetrahydrofolate interconversion in Candidatus Arcanibacter lacustris

Class: One-carbon metabolism. Proteins placed by automatic annotation (unreviewed entries).

Member: methenyltetrahydrofolate cyclohydrolase (EC 3.5.4.9); methylenetetrahydrofolate dehydrogenase (NADP(+)) (EC 1.5.1.5). Genes: folD (SZ25_00201, A0A0F5MRM9)
  (6R)-5,10-methenyltetrahydrofolate + H2O = (6R)-10-formyltetrahydrofolate + H(+) [RHEA:23700]
  (6R)-5,10-methylene-5,6,7,8-tetrahydrofolate + NADP(+) = (6R)-5,10-methenyltetrahydrofolate + NADPH [RHEA:22812]
